Peroxisome - Citrobacter youngae
KEGG pathway cyo04146
Organism: Citrobacter youngae (Prokaryotes > Bacteria > Enterobacteria > Citrobacter)
Projected from a reference pathway through KEGG orthologs, so not all of it need apply to this organism.
Class: Cellular Processes > Transport and catabolism

Genes:
CD187_10190: long-chain-fatty-acid--CoA ligase [K01897; EC 6.2.1.3]
nudC (CD187_22675): NADH pyrophosphatase [K03426; EC 3.6.1.22]
CD187_14015: isocitrate dehydrogenase (NADP(+)) [K00031; EC 1.1.1.42]
CD187_12775: superoxide dismutase [Cu-Zn] SodC2 [K04565; EC 1.15.1.1]
CD187_12820: superoxide dismutase [Fe] [K04564; EC 1.15.1.1]
CD187_23185: superoxide dismutase [Mn] [K04564; EC 1.15.1.1]
